# Porphyrin metabolism - Besnoitia besnoiti
KEGG pathway bbes00860
Organism: Besnoitia besnoiti (Eukaryotes > Protists > Alveolates > Apicomplexans)
Genes are placed on KEGG's reference pathway by orthology. The organism may not use every step.
Only part of this genome's gene assignments is listed here.
Class: Metabolism > Metabolism of cofactors and vitamins

## Reactions
  Heme => Cytochrome c. Cytochrome c <=> Apocytochrome c + Heme (R02480, EC 4.4.1.17). Catalysed by cytochrome c heme-lyase: BESB_074990.
